FMN biosynthesis in Veillonella montpellierensis DNF00314

Class: Cofactor biosynthesis. Proteins placed by automatic annotation (unreviewed entries).

Sub-pathway: FMN from riboflavin (ATP route)
Step 1 of 1: riboflavin kinase (EC 2.7.1.26); FAD synthase (EC 2.7.7.2). Genes: HMPREF0872_01240 (A0A096ANA2)
  riboflavin + ATP = FMN + ADP + H(+) [RHEA:14357]
  FMN + ATP + H(+) = FAD + diphosphate [RHEA:17237]
